A KEGG organism pathway
Organism: Granulicatella adiacens (Prokaryotes > Bacteria > Bacilli > Granulicatella)
Derived from the reference map by orthology, which does not show that the pathway is active here.
Only part of this genome's gene assignments is listed here.

Reactions
D-Glucose 1-phosphate <=> D-Glucose 6-phosphate (R08639, EC 5.4.2.2). Catalysed by phosphoglucomutase: K8O88_02975.
1D-myo-Inositol 3-phosphate => myo-Inositol. 1D-myo-Inositol 3-phosphate + H2O <=> myo-Inositol + Orthophosphate (R01187, EC 3.1.3.25). Catalysed by myo-inositol-1(or 4)-monophosphatase: K8O88_00730.
D-Glucose => D-Glucose 6-phosphate. ATP + D-Glucose <=> ADP + D-Glucose 6-phosphate (R00299, EC 2.7.1.2). Catalysed by glucokinase: K8O88_01335, K8O88_02220.

Name of this pathway: Streptomycin biosynthesis - Granulicatella adiacens
KEGG pathway gad00521
Class: Metabolism > Biosynthesis of other secondary metabolites
